Organism: Corynebacterium gerontici. Proteins placed by automatic annotation (unreviewed entries).

Sub-pathway: (R,R)-butane-2,3-diol from pyruvate
Step 2 of 3: acetolactate decarboxylase (EC 4.1.1.5). Genes: alsD (CGERO_04230, A0A3G6J058)
  (2S)-2-acetolactate + H(+) = (R)-acetoin + CO2 [RHEA:21580]

Pathway: (R,R)-butane-2,3-diol biosynthesis (polyol metabolism) in Corynebacterium gerontici.
